Organism: Oryza sativa Japonica Group

Ligands in cell-cell communication lists:
- Os02g0740700: listed by PlantPhoneDB; from orthologs
- Q67VB1: listed by PlantPhoneDB; from orthologs

Receptor: Q654A3